methylglyoxal degradation V in Roseitalea porphyridii
Subsystem of Roseitalea-porphyridii (paromita98/RECONSTRUCTION-OF-GENOME-SCALE-METABOLIC-MODEL), a genome-scale metabolic model of Roseitalea porphyridii. It holds 3 reactions and 11 genes.

1. Pyruvaldehyde:NAD+ oxidoreductase, EC 1.2.1.22
   H2O + NAD + 2-Oxopropanal -> 2 H+ + Pyruvate + NADH  (cytosol)
   Genes: NZ_CP036532_1_1265265_1263970 or NZ_CP036532_1_2038252_2039673 or NZ_CP036532_1_2249264_2247795 or NZ_CP036532_1_2904994_2906442 or NZ_CP036532_1_3247791_3246301 or NZ_CP036532_1_3283739_3282312 or NZ_CP036532_1_577735_579153 or NZ_CP036532_1_674106_675512 or NZ_CP036532_1_830652_829303

2. (S)-lactaldehyde:NAD+ oxidoreductase, EC 1.2.1.21
   H2O + NAD + L-Lactaldehyde -> 2 H+ + NADH + L-Lactate  (cytosol)
   Genes: NZ_CP036532_1_1265265_1263970 or NZ_CP036532_1_2038252_2039673 or NZ_CP036532_1_2249264_2247795 or NZ_CP036532_1_2904994_2906442 or NZ_CP036532_1_3247791_3246301 or NZ_CP036532_1_3283739_3282312 or NZ_CP036532_1_577735_579153 or NZ_CP036532_1_674106_675512 or NZ_CP036532_1_830652_829303

3. (S)-Lactate:ferricytochrome-c 2-oxidoreductase, EC 1.1.2.3
   2 Cytochrome c3+ + L-Lactate -> 2 H+ + Pyruvate + 2 Cytochrome c2+  (cytosol)
   Genes: NZ_CP036532_1_3264598_3265668 or NZ_CP036532_1_502903_501773

Genes: NZ_CP036532_1_3264598_3265668, NZ_CP036532_1_502903_501773, NZ_CP036532_1_1265265_1263970, NZ_CP036532_1_2038252_2039673, NZ_CP036532_1_2249264_2247795, NZ_CP036532_1_2904994_2906442, NZ_CP036532_1_3247791_3246301, NZ_CP036532_1_3283739_3282312, NZ_CP036532_1_577735_579153, NZ_CP036532_1_674106_675512, NZ_CP036532_1_830652_829303